One subsystem of EMBL GEMs Metallibacterium scheffleri DKE6, a genome-scale metabolic model of Metallibacterium scheffleri DKE6: 15 reactions and 15 genes.
The model file names no subsystems; reactions are grouped by the subsystem or pathway that their identifiers have in BiGG, VMH, KEGG or MetaCyc, so a group may be only a fragment of its pathway.

1. Phosphoribosylpyrophosphate synthetase, EC 2.7.6.1
   ATP + Alpha-D-Ribose 5-phosphate ⇌ AMP + H+ + 5-Phospho-alpha-D-ribose 1-diphosphate  (cytosol)
   Genes: WP_081126978.1 or WP_081129892.1

2. ATP phosphoribosyltransferase, EC 2.4.2.17
   ATP + 5-Phospho-alpha-D-ribose 1-diphosphate → Diphosphate + 1-(5-Phosphoribosyl)-ATP  (cytosol)
   Genes: WP_081128344.1

3. Phosphoribosyl-ATP pyrophosphatase, EC 3.6.1.31
   H2O + 1-(5-Phosphoribosyl)-ATP → H+ + Diphosphate + 1-(5-Phosphoribosyl)-AMP  (cytosol)
   Genes: WP_081128323.1

4. Phosphoribosyl-AMP cyclohydrolase, EC 3.5.4.19
   H2O + 1-(5-Phosphoribosyl)-AMP → 1-(5-Phosphoribosyl)-5-[(5-phosphoribosylamino)methylideneamino]imidazole-4-carboxamide  (cytosol)
   Genes: WP_081128323.1

5. 1-(5-phosphoribosyl)-5-[(5-phosphoribosylamino)methylideneamino)imidazole-4-carboxamide isomerase, EC 5.3.1.16
   1-(5-Phosphoribosyl)-5-[(5-phosphoribosylamino)methylideneamino]imidazole-4-carboxamide ⇌ 5-[(5-phospho-1-deoxyribulos-1-ylamino)methylideneamino]-1-(5-phosphoribosyl)imidazole-4-carboxamide  (cytosol)
   Genes: WP_081128329.1

6. Imidazole-glycerol-3-phosphate synthase, EC 4.1.3.-
   L-Glutamine + 5-[(5-phospho-1-deoxyribulos-1-ylamino)methylideneamino]-1-(5-phosphoribosyl)imidazole-4-carboxamide → 5-Amino-1-(5-Phospho-D-ribosyl)imidazole-4-carboxamide + D-erythro-1-(Imidazol-4-yl)glycerol 3-phosphate + L-Glutamate + H+  (cytosol)
   Genes: WP_081128326.1 and WP_081128332.1

7. Imidazoleglycerol-phosphate dehydratase, EC 4.2.1.19
   D-erythro-1-(Imidazol-4-yl)glycerol 3-phosphate → H2O + 3-(Imidazol-4-yl)-2-oxopropyl phosphate  (cytosol)
   Genes: WP_081128335.1

8. Histidinol-phosphate transaminase, EC 2.6.1.9
   L-Glutamate + 3-(Imidazol-4-yl)-2-oxopropyl phosphate → 2-Oxoglutarate + L-Histidinol phosphate  (cytosol)
   Genes: WP_081128338.1

9. Histidinol-phosphatase, EC 3.1.3.15
   H2O + L-Histidinol phosphate → L-Histidinol + Phosphate  (cytosol)
   Genes: WP_081128335.1

10. Histidinol dehydrogenase, EC 1.1.1.23
   H2O + L-Histidinol + 2 Nicotinamide adenine dinucleotide → 3 H+ + L-Histidine + 2 Nicotinamide adenine dinucleotide - reduced  (cytosol)
   Genes: WP_081128341.1

11. Histidase r, EC 4.3.1.3
   L-Histidine → Ammonium + Urocanate  (cytosol)
   Genes: WP_081128367.1

12. Urocanase, EC 4.2.1.49
   H2O + Urocanate → 4-Imidazolone-5-propanoate  (cytosol)
   Genes: WP_081127267.1

13. Imidazolonepropionase, EC 3.5.2.7
   H2O + 4-Imidazolone-5-propanoate → H+ + N-Formimidoyl-L-glutamate  (cytosol)
   Genes: WP_081126640.1

14. FORGLUIH, EC 3.5.3.13
   2 H+ + H2O + N-Formimidoyl-L-glutamate → Ammonia + N-Formyl-L-glutamate  (cytosol)
   Genes: WP_081126642.1

15. N-Formyl-L-glutamate amidohydrolase, EC 3.5.1.68
   H2O + N-Formyl-L-glutamate → Formate + L-Glutamate + 2 H+  (cytosol)
   Genes: WP_081129848.1

Genes: WP_081128344.1, WP_081126642.1, WP_081128367.1, WP_081128341.1, WP_081128335.1, WP_081128338.1, WP_081128326.1, WP_081128332.1, WP_081126640.1, WP_081129848.1, WP_081128323.1, WP_081128329.1, WP_081126978.1, WP_081129892.1, WP_081127267.1

Subsystem: Histidine metabolism